# Mycolic acid biosynthesis - Vermiphilus pyriformis
KEGG pathway vpm00074
Organism: Vermiphilus pyriformis (Prokaryotes > Bacteria > Bacteria incertae sedis > Vermiphilus)
Projected from a reference pathway through KEGG orthologs, so not all of it need apply to this organism.
Class: Metabolism > Lipid metabolism

[Reactions]
* Malonyl-CoA + Acyl-carrier protein => Malonyl-[acyl-carrier protein]. Malonyl-CoA + Acyl-carrier protein <=> CoA + Malonyl-[acyl-carrier protein] (R01626, EC 2.3.1.39). Catalysed by [acyl-carrier-protein] S-malonyltransferase: KG892_01335.
* Apo-[acyl-carrier protein] => Acyl-carrier protein. CoA + Apo-[acyl-carrier protein] <=> Adenosine 3',5'-bisphosphate + Acyl-carrier protein (R01625, EC 2.7.8.7). Catalysed by holo-[acyl-carrier protein] synthase: KG892_02760.

[Other genes on the map]
* acpP (KG892_01340): acyl carrier protein [K02078]
